L-phenylalanine biosynthesis in Prevotella histicola F0411

Class: Amino-acid biosynthesis. Proteins placed by automatic annotation (unreviewed entries).

Sub-pathway: phenylpyruvate from prephenate
Step 1 of 1: prephenate dehydratase (EC 4.2.1.51). Genes: HMPREF9138_00786 (G6AFI2)
  prephenate + H(+) = 3-phenylpyruvate + CO2 + H2O [RHEA:21648]
